Tyrosine, Tryptophan, and Phenylalanine Metabolism in Haemophilus haemoglobinophilus CCUG 3714
Subsystem of EMBL GEMs Haemophilus haemoglobinophilus CCUG 3714, a genome-scale metabolic model of Haemophilus haemoglobinophilus CCUG 3714. It holds 18 reactions and 15 genes.
The model file names no subsystems; reactions are grouped by the subsystem or pathway that their identifiers have in BiGG, VMH, KEGG or MetaCyc, so a group may be only a fragment of its pathway.

- D-Erythrose 4-phosphate + H2O + Phosphoenolpyruvate → 2-Dehydro-3-deoxy-D-arabino-heptonate 7-phosphate + Phosphate in the cytosol. 3-deoxy-D-arabino-heptulosonate 7-phosphate synthetase (EC 2.5.1.54), encoded by WP_078217561.1.
- 2-Dehydro-3-deoxy-D-arabino-heptonate 7-phosphate → 3-Dehydroquinate + Phosphate in the cytosol. 3-dehydroquinate synthase (EC 4.2.3.4), encoded by WP_078219338.1.
- 3-Dehydroquinate → 3-Dehydroshikimate + H2O in the cytosol. 3-dehydroquinate dehydratase, irreversible (EC 4.2.1.10), encoded by WP_078217835.1.
- 3-Dehydroshikimate + H+ + NADPH ⇌ NADP+ + Shikimate in the cytosol. Shikimate dehydrogenase (EC 1.1.1.282), encoded by WP_078218359.1.
- ATP + Shikimate → ADP + H+ + Shikimate 5-phosphate in the cytosol. Shikimate kinase (EC 2.7.1.71), encoded by WP_078219341.1.
- Phosphoenolpyruvate + Shikimate 5-phosphate ⇌ 5-O-(1-Carboxyvinyl)-3-phosphoshikimate + Phosphate in the cytosol. 3-phosphoshikimate 1-carboxyvinyltransferase (EC 2.5.1.19), encoded by WP_078219171.1.
- 5-O-(1-Carboxyvinyl)-3-phosphoshikimate → Chorismate + Phosphate in the cytosol. Chorismate synthase (EC 4.2.3.5), encoded by WP_078218900.1.
- Chorismate + L-Glutamine → Anthranilate + L-Glutamate + H+ + Pyruvate in the cytosol. Anthranilate synthase (EC 4.1.3.27), encoded by WP_078219231.1 and WP_078219234.1.
- Anthranilate + 5-Phospho-alpha-D-ribose 1-diphosphate → Diphosphate + N-(5-Phospho-D-ribosyl)anthranilate in the cytosol. Anthranilate phosphoribosyltransferase (EC 2.4.2.18), encoded by WP_078219231.1.
- N-(5-Phospho-D-ribosyl)anthranilate → 1-(2-Carboxyphenylamino)-1-deoxy-D-ribulose 5-phosphate in the cytosol. Phosphoribosylanthranilate isomerase (irreversible) (EC 5.3.1.24), encoded by WP_078219230.1.
- 1-(2-Carboxyphenylamino)-1-deoxy-D-ribulose 5-phosphate + H+ → C'-(3-Indolyl)-glycerol 3-phosphate + CO2 + H2O in the cytosol. Indole-3-glycerol-phosphate synthase (EC 4.1.1.48), encoded by WP_078219230.1.
- C'-(3-Indolyl)-glycerol 3-phosphate + L-Serine → Glyceraldehyde 3-phosphate + H2O + L-Tryptophan in the cytosol. Tryptophan synthase (indoleglycerol phosphate) (EC 4.2.1.20), no gene assigned.
- H2O + L-Tryptophan ⇌ Indole + Ammonium + Pyruvate in the cytosol. Tryptophanase (L-tryptophan) (EC 4.1.99.1), encoded by WP_078219213.1.
- 2-Oxoglutarate + L-Phenylalanine ⇌ L-Glutamate + Phenylpyruvate in the cytosol. Phenylalanine transaminase (EC 2.6.1.9), encoded by WP_078217644.1 or WP_078219177.1.
- 2-Oxoglutarate + L-Tyrosine ⇌ 3-(4-Hydroxyphenyl)pyruvate + L-Glutamate in the cytosol. Tyrosine transaminase (EC 2.6.1.1, 2.6.1.5, 2.6.1.57), encoded by WP_078217644.1 or WP_078219177.1.
- Chorismate → Prephenate in the cytosol. Chorismate mutase (EC 5.4.99.5), encoded by WP_078217684.1 or WP_078218004.1.
- NAD+ + Prephenate → 3-(4-Hydroxyphenyl)pyruvate + CO2 + NADH in the cytosol. Prephenate dehydrogenase (EC 1.3.1.12), encoded by WP_078217684.1.
- H+ + Prephenate → CO2 + H2O + Phenylpyruvate in the cytosol. Prephenate dehydratase (EC 4.2.1.91), encoded by WP_078218004.1.